# Biotin metabolism - Acinetobacter pittii
KEGG pathway acc00780
Organism: Acinetobacter pittii (Prokaryotes > Bacteria > other Gammaproteobacteria > Acinetobacter)
Derived from the reference map by orthology, which does not show that the pathway is active here.
Class: Metabolism > Metabolism of cofactors and vitamins

Biotin (vitamin H or vitamin B7) is the essential cofactor of biotin-dependent carboxylases, such as pyruvate carboxylase and acetyl-CoA carboxylase. Mammals cannot synthesize biotin, while in bacteria, fungi, and plants it is synthesized from pimelate thioester through different pathways. In E. coli and many organisms, pimelate thioester is derived from malonyl-ACP. The pathway starts with the methylation to malonyl-ACP methyl ester, followed by the fatty acid chain elongation cycle to form pimeloyl-ACP methyl ester, which is then demethylated to form pimeloyl-ACP. Pimeloyl-ACP is converted to biotin through the final four steps in the biotin bicyclic ring assembly, which are conserved among biotin-producing organisms. In B. subtilis, biotin is derived from pimeloyl-ACP formed by oxidative cleavage of long-chain acyl-ACPs. Some bacteria synthesize biotin from pimeloyl-CoA derived from pimelate. Biotin is covalently attached to biotin-dependent carboxylase by biotin protein ligase, also known as holocarboxylase synthase in mammals, to form an active holocarboxylase. After degradation of the biotinylated carboxylase into biocytin, it is further degraded by biotinidase to release free biotin, which is recycled in holocarboxylase synthesis. Biotin is catabolized by beta-oxidation of the valeric acid side chain or oxidation of sulfur in the heterocyclic ring.

Pimeloyl-ACP biosynthesis, BioC-BioH pathway, malonyl-ACP => pimeloyl-ACP (module M00572, complete in this genome)
1. Malonyl-[acyl-carrier protein] => Malonyl-[acp] methyl ester. S-Adenosyl-L-methionine + Malonyl-[acyl-carrier protein] <=> S-Adenosyl-L-homocysteine + Malonyl-[acp] methyl ester (R09543, EC 2.1.1.197). Catalysed by malonyl-CoA O-methyltransferase: bioC (BDGL_000078).
2. Malonyl-[acp] methyl ester => 3-Ketoglutaryl-[acp] methyl ester. Malonyl-[acp] methyl ester + Malonyl-[acyl-carrier protein] <=> 3-Ketoglutaryl-[acp] methyl ester + CO2 + Acyl-carrier protein (R10115, EC 2.3.1.179, 2.3.1.41). Catalysed by 3-oxoacyl-[acyl-carrier-protein] synthase I: fabB (BDGL_000127), oxsM (BDGL_003434); 3-oxoacyl-[acyl-carrier-protein] synthase II: fabF (BDGL_003437).
3. 3-Ketoglutaryl-[acp] methyl ester => 3-Hydroxyglutaryl-[acp] methyl ester. 3-Ketoglutaryl-[acp] methyl ester + NADPH + H+ <=> 3-Hydroxyglutaryl-[acp] methyl ester + NADP+ (R10116, EC 1.1.1.100). Catalysed by 3-oxoacyl-[acyl-carrier protein] reductase: fabG (BDGL_000088), BDGL_001338, BDGL_000792, yjgI (BDGL_000581), fabG (BDGL_003436), BDGL_001534.
4. 3-Hydroxyglutaryl-[acp] methyl ester => Enoylglutaryl-[acp] methyl ester. 3-Hydroxyglutaryl-[acp] methyl ester <=> Enoylglutaryl-[acp] methyl ester + H2O (R10117, EC 4.2.1.59). Catalysed by 3-hydroxyacyl-[acyl-carrier-protein] dehydratase: fabZ (BDGL_001449).
5. Enoylglutaryl-[acp] methyl ester => Glutaryl-[acp] methyl ester. Enoylglutaryl-[acp] methyl ester + NADPH + H+ <=> Glutaryl-[acp] methyl ester + NADP+ (R10118, EC 1.3.1.10). Catalysed by enoyl-[acyl-carrier protein] reductase I: fabI (BDGL_003446).
6. Glutaryl-[acp] methyl ester => 3-Ketopimeloyl-[acp] methyl ester. Glutaryl-[acp] methyl ester + Malonyl-[acyl-carrier protein] <=> 3-Ketopimeloyl-[acp] methyl ester + CO2 + Acyl-carrier protein (R10119, EC 2.3.1.179, 2.3.1.41). Catalysed by 3-oxoacyl-[acyl-carrier-protein] synthase I: fabB, oxsM; 3-oxoacyl-[acyl-carrier-protein] synthase II: fabF.
7. 3-Ketopimeloyl-[acp] methyl ester => 3-Hydroxypimeloyl-[acp] methyl ester. 3-Ketopimeloyl-[acp] methyl ester + NADPH + H+ <=> 3-Hydroxypimeloyl-[acp] methyl ester + NADP+ (R10120, EC 1.1.1.100). Catalysed by 3-oxoacyl-[acyl-carrier protein] reductase: fabG, BDGL_001338, BDGL_000792, yjgI, BDGL_001534.
8. 3-Hydroxypimeloyl-[acp] methyl ester => Enoylpimeloyl-[acp] methyl ester. 3-Hydroxypimeloyl-[acp] methyl ester <=> Enoylpimeloyl-[acp] methyl ester + H2O (R10121, EC 4.2.1.59). Catalysed by 3-hydroxyacyl-[acyl-carrier-protein] dehydratase: fabZ.
9. Enoylpimeloyl-[acp] methyl ester => Pimeloyl-[acyl-carrier protein] methyl ester. Enoylpimeloyl-[acp] methyl ester + NADPH + H+ <=> Pimeloyl-[acyl-carrier protein] methyl ester + NADP+ (R10122, EC 1.3.1.10). Catalysed by enoyl-[acyl-carrier protein] reductase I: fabI.
10. Pimeloyl-[acyl-carrier protein] methyl ester => Pimeloyl-[acyl-carrier protein]. Pimeloyl-[acyl-carrier protein] methyl ester + H2O <=> Pimeloyl-[acyl-carrier protein] + Methanol (R09725, EC 3.1.1.85). Catalysed by pimeloyl-[acyl-carrier protein] methyl ester esterase: bioH (BDGL_000075).

Biotin biosynthesis, pimeloyl-ACP/CoA => biotin (module M00123, complete in this genome)
1. Pimeloyl-[acyl-carrier protein] => 8-Amino-7-oxononanoate. Pimeloyl-[acyl-carrier protein] + L-Alanine <=> 8-Amino-7-oxononanoate + Acyl-carrier protein + CO2 (R10124, EC 2.3.1.47). Catalysed by 8-amino-7-oxononanoate synthase: bioF (BDGL_000077).
2. New starting compound: Pimeloyl-CoA => 8-Amino-7-oxononanoate. Pimeloyl-CoA + L-Alanine <=> 8-Amino-7-oxononanoate + CoA + CO2 (R03210, EC 2.3.1.47). Catalysed by 8-amino-7-oxononanoate synthase: bioF.
3. 8-Amino-7-oxononanoate => 7,8-Diaminononanoate. S-Adenosyl-L-methionine + 8-Amino-7-oxononanoate <=> S-Adenosyl-4-methylthio-2-oxobutanoate + 7,8-Diaminononanoate (R03231, EC 2.6.1.62). Catalysed by adenosylmethionine---8-amino-7-oxononanoate aminotransferase: bioA (BDGL_000076).
4. 7,8-Diaminononanoate => Dethiobiotin. ATP + 7,8-Diaminononanoate + CO2 <=> ADP + Orthophosphate + Dethiobiotin (R03182, EC 6.3.3.3). Catalysed by dethiobiotin synthetase: bioD (BDGL_000079).
5. Dethiobiotin => Biotin. Dethiobiotin + Sulfur donor + 2 S-Adenosyl-L-methionine + 2 e- + 2 H+ <=> Biotin + 2 L-Methionine + 2 5'-Deoxyadenosine (R01078, EC 2.8.1.6). Catalysed by biotin synthase: bioB (BDGL_000896).

Further reactions
- 8-Amino-7-(carboxyamino)nonanoate => Dethiobiotin. 8-Amino-7-(carboxyamino)nonanoate + ATP <=> Dethiobiotin + ADP + Orthophosphate (R12934, EC 6.3.3.3). Catalysed by dethiobiotin synthetase: bioD.
- Biotin => Biotinyl-5'-AMP. ATP + Biotin <=> Diphosphate + Biotinyl-5'-AMP (R01074, EC 6.3.4.15). Catalysed by BirA family transcriptional regulator, biotin operon repressor / biotin---[acetyl-CoA-carboxylase] ligase: birA (BDGL_000065).
- Biotinyl-5'-AMP => Holo-[carboxylase]. Biotinyl-5'-AMP + Apo-[carboxylase] <=> AMP + Holo-[carboxylase] (R05145, EC 6.3.4.15). Catalysed by BirA family transcriptional regulator, biotin operon repressor / biotin---[acetyl-CoA-carboxylase] ligase: birA.

Compounds on the reference map, across all species
L-Lysine; Urea; Biotin; 7,8-Diaminononanoate; Pimeloyl-CoA; 8-Amino-7-oxononanoate; Malonyl-[acyl-carrier protein]; Biotinyl-CoA; Dethiobiotin; Pimelate; Biocytin; Biotinyl-5'-AMP; Holo-[carboxylase]; Malonyl-[acp] methyl ester; Pimeloyl-[acyl-carrier protein]; Pimeloyl-[acyl-carrier protein] methyl ester; 3-Ketoglutaryl-[acp] methyl ester; 3-Hydroxyglutaryl-[acp] methyl ester; Enoylglutaryl-[acp] methyl ester; Glutaryl-[acp] methyl ester; 3-Ketopimeloyl-[acp] methyl ester; 3-Hydroxypimeloyl-[acp] methyl ester; Enoylpimeloyl-[acp] methyl ester; Bisnorbiotin; Tetranorbiotin; Biotin sulfoxide; Biotin sulfone; Long-chain acyl-[acyl-carrier protein]; 8-Amino-7-(carboxyamino)nonanoate

Modules complete in this genome
- Biotin biosynthesis, pimeloyl-ACP/CoA => biotin (M00123)
- Pimeloyl-ACP biosynthesis, BioC-BioH pathway, malonyl-ACP => pimeloyl-ACP (M00572)

Related pathways
- Fatty acid biosynthesis; Lysine degradation
